A KEGG organism pathway
Organism: Phyllobacterium sp. 628 (Prokaryotes > Bacteria > Alphaproteobacteria > Phyllobacterium)
Genes are placed on KEGG's reference pathway by orthology. The organism may not use every step.

[Reaction sequence 1]
1. L-Serine <=> O-Acetyl-L-serine. L-Serine + Acetyl-CoA <=> O-Acetyl-L-serine + CoA (R00586, EC 2.3.1.30). Catalysed by serine O-acetyltransferase: cysE (HB779_15165).
2. O-Acetyl-L-serine + Hydrogen sulfide => L-Cysteine. O-Acetyl-L-serine + Hydrogen sulfide <=> L-Cysteine + Acetate (R00897, EC 2.5.1.47). Catalysed by cysteine synthase: cysK (HB779_05905), HB779_16035.

[Reaction sequence 2 (genes listed for only part of it)]
1. L-Aspartate => 4-Phospho-L-aspartate. ATP + L-Aspartate <=> ADP + 4-Phospho-L-aspartate (R00480, EC 2.7.2.4). Catalysed by aspartate kinase: HB779_01510.
2. 4-Phospho-L-aspartate => L-Aspartate 4-semialdehyde. L-Aspartate 4-semialdehyde + Orthophosphate + NADP+ <=> 4-Phospho-L-aspartate + NADPH + H+ (R02291, EC 1.2.1.11). Catalysed by aspartate-semialdehyde dehydrogenase: HB779_04205.
3. L-Aspartate 4-semialdehyde <=> L-Homoserine. Reaction R01773 or R01775. No gene is listed for this step.
4. L-Homoserine <=> O-Succinyl-L-homoserine. Succinyl-CoA + L-Homoserine <=> CoA + O-Succinyl-L-homoserine (R01777, EC 2.3.1.46). Catalysed by homoserine O-succinyltransferase/O-acetyltransferase: HB779_05495.
5. O-Succinyl-L-homoserine => L-Cystathionine. Reaction R03260. No gene is listed for this step.
6. From the product of step 3: L-Homoserine => O-Phospho-L-homoserine. Reaction R01771. No gene is listed for this step.
7. O-Phospho-L-homoserine => L-Cystathionine. Reaction R13363. No gene is listed for this step.
8. L-Cystathionine => L-Homocysteine. L-Cystathionine + H2O <=> L-Homocysteine + Ammonia + Pyruvate (R01286, EC 4.4.1.13). Catalysed by cysteine-S-conjugate beta-lyase: HB779_12265.
9. L-Homocysteine => L-Methionine. 5-Methyltetrahydrofolate + L-Homocysteine <=> Tetrahydrofolate + L-Methionine (R00946, EC 2.1.1.13). Catalysed by 5-methyltetrahydrofolate--homocysteine methyltransferase: bmt (HB779_17835), HB779_17905, metH (HB779_23555).

[Reaction sequence 3 (genes listed for only part of it)]
1. L-Methionine => S-Adenosyl-L-methionine. Orthophosphate + Diphosphate + S-Adenosyl-L-methionine <=> ATP + L-Methionine + H2O (R00177, EC 2.5.1.6). Catalysed by S-adenosylmethionine synthetase: HB779_07355.
2. S-Adenosyl-L-methionine => S-Adenosyl-L-homocysteine. Reaction R04858. No gene is listed for this step.
3. S-Adenosyl-L-homocysteine => L-Homocysteine. S-Adenosyl-L-homocysteine + H2O <=> Adenosine + L-Homocysteine (R00192, EC 3.13.2.1). Catalysed by adenosylhomocysteinase: HB779_04480.
4. L-Serine + L-Homocysteine => L-Cystathionine. Reaction R01290. No gene is listed for this step.

[Further reactions]
- 5'-Methylthioadenosine => 5-Methylthio-D-ribose. 5'-Methylthioadenosine + H2O <=> Adenine + 5-Methylthio-D-ribose (R01401, EC 3.2.2.9). Catalysed by adenosylhomocysteine nucleosidase: HB779_09210.
- 5'-Methylthioadenosine => S-Methyl-5-thio-D-ribose 1-phosphate. 5'-Methylthioadenosine + Orthophosphate <=> Adenine + S-Methyl-5-thio-D-ribose 1-phosphate (R01402, EC 2.4.2.28). Catalysed by purine-nucleoside/S-methyl-5'-thioadenosine phosphorylase / adenosine deaminase: pgeF (HB779_19335).
- 2-Hydroxy-3-keto-5-methylthiopentenyl-1-phosphate => 1,2-Dihydroxy-5-(methylthio)pent-1-en-3-one. 2-Hydroxy-3-keto-5-methylthiopentenyl-1-phosphate + H2O <=> 1,2-Dihydroxy-5-(methylthio)pent-1-en-3-one + Orthophosphate (R07394, EC 3.1.3.87). Catalysed by 2-hydroxy-3-keto-5-methylthiopentenyl-1-phosphate phosphatase: HB779_14120.
- S-Adenosyl-L-homocysteine => S-Ribosyl-L-homocysteine. S-Adenosyl-L-homocysteine + H2O <=> S-Ribosyl-L-homocysteine + Adenine (R00194, EC 3.2.2.9). Catalysed by adenosylhomocysteine nucleosidase: HB779_09210.
- L-Methionine => Methanethiol. L-Methionine + H2O <=> Methanethiol + Ammonia + 2-Oxobutanoate (R00654, EC 4.4.1.11). Catalysed by methionine-gamma-lyase: HB779_09985.
- Methanethiol => L-Methionine. O-Acetyl-L-homoserine + Methanethiol <=> L-Methionine + Acetate (R00651, EC 2.5.1.49). Catalysed by O-acetylhomoserine (thiol)-lyase: HB779_12680, HB779_18755.
- L-Homoserine => O-Acetyl-L-homoserine. Acetyl-CoA + L-Homoserine <=> CoA + O-Acetyl-L-homoserine (R01776, EC 2.3.1.31). Catalysed by homoserine O-succinyltransferase/O-acetyltransferase: HB779_05495.
- O-Acetyl-L-homoserine => L-Homocysteine. O-Acetyl-L-homoserine + Hydrogen sulfide <=> L-Homocysteine + Acetate (R01287, EC 2.5.1.49). Catalysed by O-acetylhomoserine (thiol)-lyase: HB779_12680, HB779_18755.
- O-Acetyl-L-homoserine => L-Homocysteine. O-Acetyl-L-homoserine + Thiosulfate + Thioredoxin + H+ <=> L-Homocysteine + Sulfite + Thioredoxin disulfide + Acetate (R02026). Catalysed by O-acetylhomoserine (thiol)-lyase: HB779_12680, HB779_18755.
- 2-Oxobutanoate <=> (S)-2-Aminobutanoate. (S)-2-Aminobutanoate + 2-Oxoglutarate <=> 2-Oxobutanoate + L-Glutamate (R10991, EC 2.6.1.42). Catalysed by branched-chain amino acid aminotransferase: HB779_10905, HB779_19275.
- (S)-2-Aminobutanoate => gamma-L-Glutamyl-L-2-aminobutyrate. ATP + L-Glutamate + (S)-2-Aminobutanoate <=> ADP + Orthophosphate + gamma-L-Glutamyl-L-2-aminobutyrate (R10993, EC 6.3.2.2). Catalysed by glutamate---cysteine ligase: HB779_08620.
- L-Cysteine <=> Pyruvate. L-Cysteine + H2O <=> Hydrogen sulfide + Pyruvate + Ammonia (R00782, EC 4.4.1.13). Catalysed by cysteine-S-conjugate beta-lyase: HB779_12265.
- 3-Sulfino-L-alanine => 3-Sulfinylpyruvate. 3-Sulfino-L-alanine + 2-Oxoglutarate <=> 3-Sulfinylpyruvate + L-Glutamate (R02619, EC 2.6.1.1). Catalysed by aspartate aminotransferase: HB779_19100, HB779_20190.
- Mercaptopyruvate => Pyruvate. Mercaptopyruvate + Thioredoxin <=> Hydrogen sulfide + Pyruvate + Thioredoxin disulfide (R03105, EC 2.8.1.2). Catalysed by thiosulfate/3-mercaptopyruvate sulfurtransferase: sseA (HB779_16025).
- L-Cysteine <=> Mercaptopyruvate. L-Cysteine + 2-Oxoglutarate <=> Mercaptopyruvate + Glutamate (R00896, EC 2.6.1.1). Catalysed by aspartate aminotransferase: HB779_19100, HB779_20190.
- L-Cysteate <=> 3-Sulfopyruvate. L-Cysteate + 2-Oxoglutarate <=> 3-Sulfopyruvate + L-Glutamate (R02433, EC 2.6.1.1). Catalysed by aspartate aminotransferase: HB779_19100, HB779_20190.
- L-Cystine => Thiocysteine. L-Cystine + H2O <=> Pyruvate + Ammonia + Thiocysteine (R02408, EC 4.4.1.13). Catalysed by cysteine-S-conjugate beta-lyase: HB779_12265.
- O-Phospho-L-serine <=> 3-Phosphonooxypyruvate. O-Phospho-L-serine + 2-Oxoglutarate <=> 3-Phosphonooxypyruvate + L-Glutamate (R04173, EC 2.6.1.52). Catalysed by phosphoserine aminotransferase: HB779_02345.
- 3-Phosphonooxypyruvate <=> 3-Phospho-D-glycerate. 3-Phospho-D-glycerate + NAD+ <=> 3-Phosphonooxypyruvate + NADH + H+ (R01513, EC 1.1.1.95). Catalysed by D-3-phosphoglycerate dehydrogenase / 2-oxoglutarate reductase: HB779_02340.
- O-Phospho-L-serine => L-Cysteine. O-Phospho-L-serine + Hydrogen sulfide <=> L-Cysteine + Orthophosphate (R07274, EC 2.5.1.47). Catalysed by cysteine synthase: cysK, HB779_16035.
- L-Methionine S-oxide => L-Methionine. L-Methionine + Thioredoxin disulfide + H2O <=> L-Methionine S-oxide + Thioredoxin (R02025, EC 1.8.4.14). Catalysed by L-methionine (R)-S-oxide reductase: HB779_11460.
- (2R)-3-Sulfolactate <=> 3-Sulfopyruvate. (2R)-3-Sulfolactate + NAD+ <=> 3-Sulfopyruvate + NADH + H+ (R07136, EC 1.1.1.37). Catalysed by malate dehydrogenase: mdh (HB779_03965).

The pathway described above: Cysteine and methionine metabolism - Phyllobacterium sp. 628
KEGG pathway phyl00270
Class: Metabolism > Amino acid metabolism

[Modules complete in this genome]
- Cysteine biosynthesis, serine => cysteine (M00021)
